# IGSF11
Organism: Ovis aries

Receptors in cell-cell communication lists:
VSIR: listed by ConnectomeDB2025; inferred from the human pair; PMID 30220083